Organism: Rhodobacter viridis. Proteins placed by automatic annotation (unreviewed entries).

Member: dTDP-4-dehydrorhamnose 3,5-epimerase (EC 5.1.3.13). Genes: C8J30_102116 (A0A318U5Z5)
  dTDP-4-dehydro-6-deoxy-alpha-D-glucose = dTDP-4-dehydro-beta-L-rhamnose [RHEA:16969]
Member: dTDP-4-dehydrorhamnose reductase (EC 1.1.1.133). Genes: C8J30_102119 (A0A318U0Z3)
  dTDP-beta-L-rhamnose + NADP(+) = dTDP-4-dehydro-beta-L-rhamnose + NADPH + H(+) [RHEA:21796]

Pathway: dTDP-L-rhamnose biosynthesis (carbohydrate biosynthesis) in Rhodobacter viridis.
